Organism: Homo sapiens
Evidence: text mining, prediction, high-throughput screens or automatic expansion of pathway diagrams; not curated as such by hand

Text-mined or predicted regulation:
1. CDK2 (Cyclin-dependent kinase 2) acts on [this gene product] [NetworKIN; PMID 17570479]
2. E2F4 (Transcription factor E2F4) regulates transcription of [this gene product] [HTRIdb, PAZAR, DoRothEA confidence D; PMID 17531812]
3. Transcription factors without a cited paper, each regulates transcription of [this gene product]: ATF4, SMAD5, ZBED1 [ReMap, DoRothEA confidence D]; CEBPA, CTCF, FOS, HNF4A, PRDM14 [PAZAR, DoRothEA confidence D]; ETS1 [PAZAR, ReMap, DoRothEA confidence B]; GTF2B, TAF1, YY1 [ENCODE-proximal]; JUN, POU2F1 [RegNetwork, TRED, DoRothEA confidence D]
4. Phosphorylation at Thr508 by CDK2 [KEA; PMID 17570479]

Target: EIF4G2
Identifier: P78344
Protein name: Eukaryotic translation initiation factor 4 gamma 2